Pathway: Cobalamin transport and metabolism - Dyella jiangningensis
KEGG pathway dji04980
Organism: Dyella jiangningensis (Prokaryotes > Bacteria > other Gammaproteobacteria > Dyella)
Derived from the reference map by orthology, which does not show that the pathway is active here.
Class: Organismal Systems > Digestive system

Interactions and regulation (reference wiring, genes placed by orthology):
* Key: -> activation, -| inhibition, => induced expression, =| repressed expression, --- binding, -+- dissociation, ..> indirect effect, -/- lost interaction, ... state change.
* CH75_16405 [MMAB] -> Cob(II)alamin (binding/association)

Genes:
* CH75_16405: ATP--cobalamin adenosyltransferase [K00798; EC 2.5.1.17]
* CH75_04435: 5-methyltetrahydrofolate--homocysteine methyltransferase [K00548; EC 2.1.1.13]
* CH75_04440: 5-methyltetrahydrofolate--homocysteine methyltransferase [K00548; EC 2.1.1.13]
